Organism: Planococcus versutus. Proteins placed by automatic annotation (unreviewed entries).

Member: phosphatidylglycerol--prolipoprotein diacylglyceryl transferase (EC 2.5.1.145). Genes: lgt (I858_002560, A0A1B1RYB2)
  L-cysteinyl-[prolipoprotein] + a 1,2-diacyl-sn-glycero-3-phospho-(1'-sn-glycerol) = an S-1,2-diacyl-sn-glyceryl-L-cysteinyl-[prolipoprotein] + sn-glycerol 1-phosphate + H(+) [RHEA:56712]

Pathway: lipoprotein biosynthesis (diacylglyceryl transfer) (protein modification) in Planococcus versutus.
